TAMALIN: predicted functional interactions
Reactome functional interaction network. Organism: Homo sapiens.

TAMALIN has a predicted functional interaction (classifier score) with GRM1 (0.91), GRM5 (0.91).